EMBL GEMs Nocardia paucivorans NBRC 100373: Lipids
Organism: Nocardia paucivorans NBRC 100373
5 reactions and 5 genes.
The model file names no subsystems; reactions are grouped by the subsystem or pathway that their identifiers have in BiGG, VMH, KEGG or MetaCyc, so a group may be only a fragment of its pathway.

1. Acetyl CoA C acyltransferase  decanoyl CoA (ACACT5r_1), EC 2.3.1.16
   Acetyl-CoA + Decanoyl CoA <-> 3-Oxododecanoyl-CoA + CoA  (cytosol)
   Genes: WP_040792043.1

2. Acetyl CoA C acyltransferase  dodecanoyl CoA (ACACT6r_1)
   Acetyl-CoA + Dodecanoyl CoA n C120CoA <-> 3-Oxotetradecanoyl-CoA + CoA  (cytosol)
   Genes: WP_040792043.1

3. Acyl CoA dehydrogenase  2 methylbutnoyl CoA (ACOAD20), EC 1.3.99.2
   O2 + 2 2-Methylbutanoyl-CoA -> 2 H2O + 2 Trans-2-Methylbut-2-enoyl-CoA  (cytosol)
   Genes: WP_040792514.1 or WP_040792656.1

4. Acyl CoA dehydrogenase  decanoyl CoA (ACOAD4_1), EC 1.1.1, 1.3.99.3
   NAD+ + Decanoyl CoA <-> Trans-Dec-2-enoyl-CoA + H+ + NADH  (cytosol)
   Genes: WP_040788900.1 or WP_040791751.1

5. Acyl CoA dehydrogenase  dodecanoyl CoA (ACOAD5_1)
   NAD+ + Dodecanoyl CoA n C120CoA <-> H+ + NADH + Trans Dodec 2 enoyl CoA  (cytosol)
   Genes: WP_040788900.1 or WP_040791751.1

Genes: WP_040792043.1, WP_040792514.1, WP_040792656.1, WP_040788900.1, WP_040791751.1